One subsystem of AGORA2 Bacteroides graminisolvens DSM 19988, a genome-scale metabolic model of Bacteroides graminisolvens DSM 19988, version 2.01: 3 reactions and 5 genes.

1. Oxaloacetate Decarboxylase, EC 1.1.1.38, 1.1.1.40, 4.1.1.-, 4.1.1.3
   H+ + Oxaloacetate => CO2 + Pyruvate  (cytosol)
   Genes: g.207058.CDS.2348 or g.207058.CDS.2972 or (g.207058.CDS.3114 or g.207058.CDS.2427)

2. Isocitrate:NADP+ Oxidoreductase (Decarboxylating) Ec:1.1.1.42
   Isocitrate + NADP+ <=> oxalatosuccinate(3-) + H+ + NADPH  (cytosol)
   Genes: g.207058.CDS.1516

3. Oxalosuccinate:NADP+ Oxidoreductase (Decarboxylating) Ec:1.1.1.42
   oxalatosuccinate(3-) + H+ => 2-Oxoglutarate + CO2  (cytosol)
   Genes: g.207058.CDS.1516

Subsystem: Unassigned